Organism: Dickeya poaceiphila. Proteins placed by automatic annotation (unreviewed entries).

Sub-pathway: D-glyceraldehyde 3-phosphate and glycerone phosphate from D-glucose
Step 2 of 4: glucose-6-phosphate isomerase (EC 5.3.1.9). Genes: pgi (Dpoa569_0000475, A0A5B8I1T7)
  alpha-D-glucose 6-phosphate = beta-D-fructose 6-phosphate [RHEA:11816]
Step 3 of 4: 6-phosphofructokinase (EC 2.7.1.11). Genes: pfkA (Dpoa569_0000174, A0A5B8HF76)
  beta-D-fructose 6-phosphate + ATP = beta-D-fructose 1,6-bisphosphate + ADP + H(+) [RHEA:16109]
Step 4 of 4: fructose-bisphosphate aldolase (EC 4.1.2.13). Genes: fbaA (Dpoa569_0000534, A0A5B8HGL2)
  beta-D-fructose 1,6-bisphosphate = D-glyceraldehyde 3-phosphate + dihydroxyacetone phosphate [RHEA:14729]

Sub-pathway: D-glyceraldehyde 3-phosphate from glycerone phosphate
Step 1 of 1: triose-phosphate isomerase (EC 5.3.1.1). Genes: tpiA (Dpoa569_0000178, A0A5B8I5S9)
  D-glyceraldehyde 3-phosphate = dihydroxyacetone phosphate [RHEA:18585]

Sub-pathway: pyruvate from D-glyceraldehyde 3-phosphate
Step 2 of 5: phosphoglycerate kinase (EC 2.7.2.3). Genes: pgk (Dpoa569_0000533, A0A5B8I2A0)
  (2R)-3-phosphoglycerate + ATP = (2R)-3-phospho-glyceroyl phosphate + ADP [RHEA:14801]
Step 3 of 5: phosphoglycerate mutase (2,3-diphosphoglycerate-dependent) (EC 5.4.2.11); phosphoglycerate mutase (2,3-diphosphoglycerate-independent) (EC 5.4.2.12). Genes: gpmB (Dpoa569_0000548, A0A5B8I1Z8), gpmA (Dpoa569_0002535, A0A5B8I8N5)
  (2R)-2-phosphoglycerate = (2R)-3-phosphoglycerate [RHEA:15901]
Step 4 of 5: phosphopyruvate hydratase (EC 4.2.1.11). Genes: eno (Dpoa569_0000810, A0A5B8I7R9)
  (2R)-2-phosphoglycerate = phosphoenolpyruvate + H2O [RHEA:10164]
Step 5 of 5: pyruvate kinase (EC 2.7.1.40). Genes: pyk (Dpoa569_0002045, A0A5B8HMV7), pykF (Dpoa569_0001593, A0A5B8I762)
  pyruvate + ATP = phosphoenolpyruvate + ADP + H(+) [RHEA:18157]

Pathway: glycolysis (carbohydrate degradation) in Dickeya poaceiphila.
